Organism: Lactuca sativa
Source: MapMan bin assignment (PLAZA 5.0)

Genes assigned to this bin (1):
- Lsat_1_v5_gn_1_71501

MapMan bin: Amino acid metabolism > biosynthesis > pyruvate family > pyruvate-derived amino acids > leucine > 2-isopropylmalate synthase
Identifier: 4.1.3.2.5.1
Parent bin: Amino acid metabolism > biosynthesis > pyruvate family > pyruvate-derived amino acids > leucine
